A KEGG organism pathway
Organism: Geotrypetes seraphini (Gaboon caecilian) (Eukaryotes > Animals > Amphibians > Gymnophiona)
Projected from a reference pathway through KEGG orthologs, so not all of it need apply to this organism.

Interactions and regulation (reference wiring, genes placed by orthology):
  Key: -> activation, -| inhibition, => induced expression, =| repressed expression, --- binding, -+- dissociation, ..> indirect effect, -/- lost interaction, ... state change.
  PEX1 is linked to PEX6 (relation type not given)
  PEX6 is linked to PEX26 (relation type not given)
  PEX7 is linked to PEX5/PEX5L (relation type not given)
  PEX5/PEX5L is linked to PEX14 (relation type not given)
  PEX13 is linked to PEX14 (relation type not given)

Genes:
  IDH2 (117348274): isocitrate dehydrogenase [NADP], mitochondrial [K00031; EC 1.1.1.42]
  IDH1 (117361113): isocitrate dehydrogenase [NADP] cytoplasmic isoform X1 [K00031; EC 1.1.1.42]
  XDH (117357867): xanthine dehydrogenase/oxidase [K00106; EC 1.17.1.4, 1.17.3.2]
  ACOX3 (117362994): peroxisomal acyl-coenzyme A oxidase 3 [K00232; EC 1.3.3.6]
  DDO (117357780): D-aspartate oxidase [K00272; EC 1.4.3.1]
  DAO (117364475): D-amino-acid oxidase isoform X1 [K00273; EC 1.4.3.3]
  PIPOX (117349210): peroxisomal sarcosine oxidase isoform X1 [K00306; EC 1.5.3.1, 1.5.3.7]
  PAOX (117359663): peroxisomal N(1)-acetyl-spermine\/spermidine oxidase [K00308; EC 1.5.3.13]
  117361265: peroxisomal N(1)-acetyl-spermine\/spermidine oxidase-like isoform X1 [K00308; EC 1.5.3.13]
  PHYH (117367039): phytanoyl-CoA dioxygenase, peroxisomal [K00477; EC 1.14.11.18]
  117346729: LOW QUALITY PROTEIN: carnitine O-acetyltransferase-like [K00624; EC 2.3.1.7]
  CRAT (117368093): carnitine O-acetyltransferase [K00624; EC 2.3.1.7]
  GNPAT (117356733): dihydroxyacetone phosphate acyltransferase isoform X1 [K00649; EC 2.3.1.42]
  AGPS (117361178): alkyldihydroxyacetonephosphate synthase, peroxisomal [K00803; EC 2.5.1.26]
  AGXT (117367213): serine--pyruvate aminotransferase [K00830; EC 2.6.1.44, 2.6.1.45, 2.6.1.51]
  MVK (117365596): mevalonate kinase [K00869; EC 2.7.1.36]
  MLYCD (117360119): malonyl-CoA decarboxylase, mitochondrial [K01578; EC 4.1.1.9]
  HMGCLL1 (117358219): 3-hydroxymethyl-3-methylglutaryl-CoA lyase, cytoplasmic isoform X1 [K01640; EC 4.1.3.4]
  HMGCL (117365887): hydroxymethylglutaryl-CoA lyase, mitochondrial isoform X1 [K01640; EC 4.1.3.4]
  AMACR (117355101): alpha-methylacyl-CoA racemase [K01796; EC 5.1.99.4]
  ACSL6 (117351735): long-chain-fatty-acid--CoA ligase 6 [K01897; EC 6.2.1.3]
  ACSL5 (117359478): long-chain-fatty-acid--CoA ligase 5 [K01897; EC 6.2.1.3]
  ACSL1 (117359939): long-chain-fatty-acid--CoA ligase 1 isoform X1 [K01897; EC 6.2.1.3]
  ACSL4 (117360893): long-chain-fatty-acid--CoA ligase 4 isoform X1 [K01897; EC 6.2.1.3]
  ACSL3 (117366467): long-chain-fatty-acid--CoA ligase 3 [K01897; EC 6.2.1.3]
  NUDT12 (117352603): NAD-capped RNA hydrolase NUDT12 isoform X1 [K03426; EC 3.6.1.22]
  117352110: catalase-like [K03781; EC 1.11.1.6]
  117352212: catalase-like [K03781; EC 1.11.1.6]
  117352213: catalase-like [K03781; EC 1.11.1.6]
  SOD2 (117358013): superoxide dismutase [Mn], mitochondrial isoform X1 [K04564; EC 1.15.1.1]
  SOD1 (117362849): superoxide dismutase [Cu-Zn] [K04565; EC 1.15.1.1]
  ABCD1 (117348631): ATP-binding cassette sub-family D member 1 [K05675; EC 7.6.2.4]
  ABCD2 (117367131): ATP-binding cassette sub-family D member 2 [K05676; EC 7.6.2.4]
  ABCD3 (117346817): ATP-binding cassette sub-family D member 3 isoform X1 [K05677; EC 7.6.2.4]
  ABCD4 (117363929): lysosomal cobalamin transporter ABCD4 isoform X1 [K05678; EC 7.6.2.8]
  CROT (117354190): peroxisomal carnitine O-octanoyltransferase isoform X1 [K05940; EC 2.3.1.137]
  PEX2 (117355866): peroxisome biogenesis factor 2 isoform X1 [K06664; EC 2.3.2.27, 2.3.2.36]
  ACAA1 (117354357): 3-ketoacyl-CoA thiolase, peroxisomal [K07513; EC 2.3.1.16]
  EHHADH (117360921): peroxisomal bifunctional enzyme isoform X1 [K07514; EC 4.2.1.17, 1.1.1.35, 5.3.3.8]
  PECR (117361094): peroxisomal trans-2-enoyl-CoA reductase [K07753; EC 1.3.1.38]
  EPHX2 (117357611): bifunctional epoxide hydrolase 2 [K08726; EC 3.3.2.10, 3.1.3.76]
  SLC27A2 (117348391): very long-chain acyl-CoA synthetase isoform X1 [K08746; EC 6.2.1.-, 6.2.1.3]
  SCP2 (117346525): sterol carrier protein 2 isoform X1 [K08764; EC 2.3.1.176]
  ACOX2 (117351297): peroxisomal acyl-coenzyme A oxidase 2 isoform X1 [K10214; EC 1.17.99.3]
  117350934: dehydrogenase/reductase SDR family member 4 [K11147; EC 1.1.-.-]
  PRDX5 (117364700): peroxiredoxin-5, mitochondrial [K11187; EC 1.11.1.24]
  HAO1 (117356370): 2-Hydroxyacid oxidase 1 isoform X1 [K11517; EC 1.1.3.15]
  117358724: hydroxyacid oxidase 2-like isoform X1 [K11517; EC 1.1.3.15]
  117360007: hydroxyacid oxidase 2-like [K11517; EC 1.1.3.15]
  ACOT8 (117345722): acyl-coenzyme A thioesterase 8 [K11992; EC 3.1.2.27]
  HACL1 (117354009): 2-hydroxyacyl-CoA lyase 1 isoform X1 [K12261; EC 4.1.2.63]
  HSD17B4 (117352550): peroxisomal multifunctional enzyme type 2 isoform X1 [K12405; EC 1.1.1.-, 4.2.1.107, 4.2.1.119]
  ECH1 (117366225): delta(3,5)-Delta(2,4)-dienoyl-CoA isomerase, mitochondrial isoform X1 [K12663; EC 5.3.3.21]
  DECR2 (117345749): peroxisomal 2,4-dienoyl-CoA reductase [(3E)-enoyl-CoA-producing] isoform X1 [K13237; EC 1.3.1.124]
  ECI2 (117355618): enoyl-CoA delta isomerase 2 [K13239; EC 5.3.3.8]
  117355774: enoyl-CoA delta isomerase 2, mitochondrial-like isoform X1 [K13239; EC 5.3.3.8]
  NOS2 (117349261): nitric oxide synthase, inducible [K13241; EC 1.14.13.39]
  PMVK (117349921): phosphomevalonate kinase isoform X1 [K13273; EC 2.7.4.2]
  PRDX1 (117346527): peroxiredoxin-1 [K13279; EC 1.11.1.24]
  GSTK1 (117350840): glutathione S-transferase kappa 1 isoform X1 [K13299; EC 2.5.1.18]
  PEX16 (117352316): peroxin-16 [K13335]
  PEX3 (117357502): peroxisomal biogenesis factor 3 isoform X1 [K13336]
  PEX19 (117350734): peroxin-19 [K13337]
  PEX1 (117354161): peroxisomal ATPase PEX1 isoform X1 [K13338; EC 3.6.4.-]
  PEX6 (117356651): peroxisome biogenesis factor 6 [K13339; EC 3.6.4.-]
  PEX26 (117363698): peroxin-26 [K13340]
  PEX7 (117358038): peroxin-7 [K13341]
  PEX5 (117350037): peroxisomal biogenesis factor 5 [K13342]
  PEX5L (117366870): PEX5-related protein [K13342]
  PEX14 (117349088): peroxisomal membrane protein PEX14 isoform X1 [K13343]
  PEX13 (117357002): peroxin-13 [K13344]
  PEX12 (117348902): peroxisome assembly protein 12 [K13345]
  PEX10 (117348753): peroxisome biogenesis factor 10 [K13346; EC 2.3.2.27]
  PXMP2 (117366020): peroxisomal membrane protein 2 [K13347]
  MPV17 (117356513): protein Mpv17 [K13348]
  MPV17L2 (117364519): protein Mpv17 [K13348]
  MPV17L (117367512): Mpv17-like protein [K13349]
  PXMP4 (117345813): peroxisomal membrane protein 4 [K13350]
  PEX11A (117348686): peroxisomal membrane protein 11A [K13351]
  PEX11B (117350041): peroxisomal membrane protein 11B [K13352]
  PEX11G (117366179): peroxisomal membrane protein 11C isoform X1 [K13353]
  SLC25A17 (117355937): peroxisomal membrane protein PMP34 [K13354]
  117354407: nucleoside diphosphate-linked moiety X motif 19-like [K13355; EC 3.6.1.77]
  NUDT19 (117358971): acyl-coenzyme A diphosphatase NUDT19 [K13355; EC 3.6.1.77]
  FAR1 (117352382): fatty acyl-CoA reductase 1 isoform X1 [K13356; EC 1.2.1.84]
  NUDT7 (117359900): peroxisomal coenzyme A diphosphatase NUDT7 [K17879; EC 3.6.1.77]

The pathway described above: Peroxisome - Geotrypetes seraphini (Gaboon caecilian)
KEGG pathway gsh04146
Class: Cellular Processes > Transport and catabolism
